DNA replication in Teratosphaeria nubilosa

Class: Genetic information processing. Proteins placed by automatic annotation (unreviewed entries).

Member: ribonucleoside-diphosphate reductase (EC 1.17.4.1). Genes: EJ03DRAFT_349743 (A0A6G1LFG7)
  a 2'-deoxyribonucleoside 5'-diphosphate + [thioredoxin]-disulfide + H2O = a ribonucleoside 5'-diphosphate + [thioredoxin]-dithiol [RHEA:23252]
